Aromatic amino acid biosynthesis in Campylobacter jejuni sub jejuni NCTC 11168 ATCC 700819

Genome GCF_000009085.1 (Campylobacterota); 17 of 23 orthologous groups present.

- AroG2, 3-deoxy-D-arabino-heptulosonate 7-phosphate (DAHP) synthase (COG3200; EC 2.5.1.54): Cj0716 (YP_002344134.1, 446 aa)
  D-erythrose 4-phosphate + phosphoenolpyruvate + H2O = 7-phospho-2-dehydro-3-deoxy-D-arabino-heptonate + phosphate
- AroB, 3-dehydroquinate synthetase (COG0337; EC 4.2.3.4): Cj1008c (YP_002344403.1, 351 aa)
  7-phospho-2-dehydro-3-deoxy-D-arabino-heptonate = 3-dehydroquinate + phosphate
- AroQ, 3-dehydroquinate dehydratase (COG0757; EC 4.2.1.10): Cj0066c (YP_002343530.1, 159 aa)
  3-dehydroquinate = 3-dehydroshikimate + H2O
- AroE, Shikimate 5-dehydrogenase (COG0169; EC 1.1.1.25): Cj0405 (YP_002343842.1, 262 aa)
  shikimate + NADP(+) = 3-dehydroshikimate + NADPH + H(+)
- AroK, Shikimate kinase (COG0703; EC 2.7.1.71): Cj0387 (YP_002343824.1, 165 aa)
  shikimate + ATP = 3-phosphoshikimate + ADP + H(+)
- AroA, 5-enolpyruvylshikimate-3-phosphate synthase (COG0128; EC 2.5.1.19): Cj0895c (YP_002344294.1, 428 aa)
  3-phosphoshikimate + phosphoenolpyruvate = 5-O-(1-carboxyvinyl)-3-phosphoshikimate + phosphate
- AroC, Chorismate synthase (COG0082; EC 4.2.3.5): Cj1634c (YP_002345003.1, 362 aa)
  5-O-(1-carboxyvinyl)-3-phosphoshikimate = chorismate + phosphate
- PheA, Chorismate mutase (COG1605; EC 5.4.99.5): Cj0316 (YP_002343754.1, 357 aa)
  chorismate = prephenate
- PheA2, Prephenate dehydratase (COG0077; EC 4.2.1.51): Cj0316 (YP_002343754.1, 357 aa)
  prephenate + H(+) = 3-phenylpyruvate + CO2 + H2O
- TyrA, Prephenate dehydrogenase (COG0287; EC 1.3.1.12): Cj0130 (YP_002343590.1, 275 aa)
  prephenate + NAD(+) = 3-(4-hydroxyphenyl)pyruvate + CO2 + NADH
- TrpE, Anthranilate/para-aminobenzoate synthases component I (COG0147): Cj0345 (YP_002343783.1, 416 aa), Cj0862c (YP_002344269.1, 594 aa)
- PabA, Anthranilate/para-aminobenzoate synthase component II (glutamine amidotransferase) (COG0512): Cj0346 (YP_002343784.1, 533 aa), Cj0861c (YP_002344268.1, 188 aa)
- TrpD, Anthranilate phosphoribosyltransferase glycosyltransferase domain (COG0547; EC 2.4.2.18): Cj0346 (YP_002343784.1, 533 aa)
  N-(5-phospho-beta-D-ribosyl)anthranilate + diphosphate = 5-phospho-alpha-D-ribose 1-diphosphate + anthranilate
- TrpF, Phosphoribosylanthranilate isomerase (COG0135; EC 5.3.1.24): Cj0347 (YP_002343785.1, 199 aa)
  N-(5-phospho-beta-D-ribosyl)anthranilate = 1-(2-carboxyphenylamino)-1-deoxy-D-ribulose 5-phosphate
- TrpC, Indole-3-glycerol phosphate synthase (COG0134; EC 4.1.1.48): Cj0498 (YP_002343932.1, 258 aa)
  1-(2-carboxyphenylamino)-1-deoxy-D-ribulose 5-phosphate + H(+) = (1S,2R)-1-C-(indol-3-yl)glycerol 3-phosphate + CO2 + H2O
- TrpA, Tryptophan synthase alpha chain (COG0159; EC 4.2.1.20): Cj0349 (YP_002343787.1, 249 aa)
  (1S,2R)-1-C-(indol-3-yl)glycerol 3-phosphate + L-serine = D-glyceraldehyde 3-phosphate + L-tryptophan + H2O
- TrpB, Tryptophan synthase beta chain (COG0133; EC 4.2.1.20): Cj0348 (YP_002343786.1, 392 aa)
  (1S,2R)-1-C-(indol-3-yl)glycerol 3-phosphate + L-serine = D-glyceraldehyde 3-phosphate + L-tryptophan + H2O
Not found in this genome: AroGA (COG2876), AroG1 (COG0722), AroD (COG0710), AroK2 (COG1685), AroH (COG4401), TrpB2 (COG1350)
